Organism: Brachyspira hyodysenteriae WA1. Proteins placed by automatic annotation (unreviewed entries).

Sub-pathway: dimethylallyl diphosphate from (2E)-4-hydroxy-3-methylbutenyl diphosphate
Step 1 of 1: 4-hydroxy-3-methylbut-2-enyl diphosphate reductase (EC 1.17.7.4). Genes: ispH (BHWA1_01221, A0A3B6VAD5)
  dimethylallyl diphosphate + 2 oxidized [2Fe-2S]-[ferredoxin] + H2O = (2E)-4-hydroxy-3-methylbut-2-enyl diphosphate + 2 reduced [2Fe-2S]-[ferredoxin] + 2 H(+) [RHEA:24825]
  isopentenyl diphosphate + 2 oxidized [2Fe-2S]-[ferredoxin] + H2O = (2E)-4-hydroxy-3-methylbut-2-enyl diphosphate + 2 reduced [2Fe-2S]-[ferredoxin] + 2 H(+) [RHEA:24488]

Pathway: dimethylallyl diphosphate biosynthesis (isoprenoid biosynthesis) in Brachyspira hyodysenteriae WA1.
